Peptidoglycan recycling in Amycolatopsis panacis

Class: Cell wall biogenesis. Proteins placed by automatic annotation (unreviewed entries).

Member: anhydro-N-acetylmuramic acid kinase (EC 2.7.1.170). Genes: anmK (D5S19_28080, A0A419HPM4)
  1,6-anhydro-N-acetyl-beta-muramate + ATP + H2O = N-acetyl-D-muramate 6-phosphate + ADP + H(+) [RHEA:24952]
